A KEGG organism pathway
Organism: Pseudomonas lalucatii (Prokaryotes > Bacteria > other Gammaproteobacteria > Pseudomonas)
Genes are placed on KEGG's reference pathway by orthology. The organism may not use every step.
Only part of this genome's gene assignments is listed here.

Reactions
(Indol-3-yl)acetamide => Indole-3-acetate. (Indol-3-yl)acetamide + H2O <=> Indole-3-acetate + Ammonia (R03096, EC 3.5.1.4). Catalysed by amidase: I0D68_03625.
2-Oxoadipate => Glutaryl-CoA. 2-Oxoadipate + CoA + NAD+ <=> Glutaryl-CoA + CO2 + NADH + H+ (R01933, EC 1.2.1.-). Catalysed by dihydrolipoyl dehydrogenase: lpdA (I0D68_21040).
Crotonoyl-CoA => (S)-3-Hydroxybutanoyl-CoA. (S)-3-Hydroxybutanoyl-CoA <=> Crotonoyl-CoA + H2O (R03026, EC 4.2.1.17). Catalysed by enoyl-CoA hydratase: I0D68_15300, I0D68_20325.
Acetoacetyl-CoA => Acetyl-CoA. 2 Acetyl-CoA <=> CoA + Acetoacetyl-CoA (R00238, EC 2.3.1.9). Catalysed by acetyl-CoA C-acetyltransferase: I0D68_15225.

This pathway is Tryptophan metabolism - Pseudomonas lalucatii.
KEGG pathway plau00380
Class: Metabolism > Amino acid metabolism
